Organism: Chlorocebus sabaeus
Source: Rat Genome Database Pathway Ontology annotations
Evidence codes: ISO sequence orthology

Genes annotated directly: ISO from SMPDB (13):
- GOT2 (glutamic-oxaloacetic transaminase 2)
- CPS1 (carbamoyl-phosphate synthase 1)
- SLC25A15 (solute carrier family 25 member 15)
- ASL (argininosuccinate lyase)
- ARG1 (arginase 1)
- SLC25A12 (solute carrier family 25 member 12)
- SLC1A5 (solute carrier family 1 member 5)
- ASS1 (argininosuccinate synthase 1)
- SLC1A4 (solute carrier family 1 member 4)
- GPT (glutamic--pyruvic transaminase)
- GLS2 (glutaminase 2)
- OTC (ornithine transcarbamylase)
- GLUD1 (glutamate dehydrogenase 1)

Pathway: ornithine carbamoyltransferase deficiency pathway
An inherited disorder resulting from alteration in the urea cycle metabolic pathway.
Identifier: PW:0001806
Synonyms: deficiency of citrulline phosphorylase pathway; ornithine carbamoyltransferase deficiency disease pathway
Parent terms: is a inborn error of amino acid metabolism pathway
